Organism: Zostera marina
Source: MapMan bin assignment (PLAZA 5.0)

Genes assigned to this bin (1):
- Zosma05g23900

MapMan bin: RNA biosynthesis > transcriptional regulation > Homeobox  transcription factor superfamily > transcription factor (PHD)
Identifier: 15.5.3.8
Parent bin: RNA biosynthesis > transcriptional regulation > Homeobox  transcription factor superfamily
